Organism: Halocynthiibacter styelae. Proteins placed by automatic annotation (unreviewed entries).

Sub-pathway: glycine from L-serine
Step 1 of 1: glycine hydroxymethyltransferase (EC 2.1.2.1). Genes: glyA (H1D41_02695, A0A8J7ICB2)
  (6R)-5,10-methylene-5,6,7,8-tetrahydrofolate + glycine + H2O = (6S)-5,6,7,8-tetrahydrofolate + L-serine [RHEA:15481]

Pathway: glycine biosynthesis (amino-acid biosynthesis) in Halocynthiibacter styelae.
